Protein homeostasis > proteolysis > metallopeptidase activities > aminopeptidase activities > M24-class aminopeptidase activities > methionyl aminopeptidase (MAP2)
Arabidopsis thaliana, MapMan bin assignment (MapMan store resource 532)

Identifier: 19.4.5.6.5.3
Parent bin: Protein homeostasis > proteolysis > metallopeptidase activities > aminopeptidase activities > M24-class aminopeptidase activities

Genes assigned to this bin (2):
- MAP2B (methionine aminopeptidase 2B)
- MAP2A (methionine aminopeptidase 2A)
